Sulfur relay system - Pseudomonas tructae
KEGG pathway ptk04122
Organism: Pseudomonas tructae (Prokaryotes > Bacteria > other Gammaproteobacteria > Pseudomonas)
Genes are placed on KEGG's reference pathway by orthology. The organism may not use every step.
Class: Genetic Information Processing > Folding, sorting and degradation

Ubiquitin and ubiquitin-like proteins (Ubls) are signalling messengers that control many cellular functions, such as cell proliferation, apoptosis, and DNA repair. It is suggested that Ub-protein modification evolved from prokaryotic sulfurtransfer systems. Molybdenum cofactor (Moco) and thiamin are sulfur-containing cofactors whose biosynthesis includes a key sulfur transfer step that uses unique sulfur carrier proteins, MoaD and ThiS. Ubiquitin, MoaD, and ThiS are all structurally related proteins whose C-termini are activated through adenylation by homologous E1-like enzymes. s2T biosynthesis may share similar chemistry with Moco and thiamin synthesis. In Saccharomyces cerevisiae, Urm1 and Uba4 function as part of a ubl protein conjugation system, though they have sequence homology to bacterial sulfur-transfer enzymes and the ability to function in sulfur transfer.

## Interactions and regulation (reference wiring, genes placed by orthology)
* Key: -> activation, -| inhibition, => induced expression, =| repressed expression, --- binding, -+- dissociation, ..> indirect effect, -/- lost interaction, ... state change.
* EXN22_06045 [iscS]/EXN22_10570 [iscS] -> EXN22_02775 [TST]/EXN22_03930 [TST]
* EXN22_06045 [iscS]/EXN22_10570 [iscS] -> tusA/EXN22_08025 [tusA]
* tusA/EXN22_08025 [tusA] -> tusD
* tusD -> tusC; tusE
* tusE -> mnmA (binding/association)
* moaD --- EXN22_05385 [moeB]
* moaD -> moaE
* EXN22_06045 [iscS]/EXN22_10570 [iscS] -> EXN22_05385 [moeB]
* dsrH -> tusC
* EXN22_06045 [iscS]/EXN22_10570 [iscS] -> thiI

## Genes
* EXN22_06045: IscS subfamily cysteine desulfurase [K04487; EC 2.8.1.7]
* EXN22_10570: aminotransferase class V-fold PLP-dependent enzyme [K04487; EC 2.8.1.7]
* EXN22_02775: sulfurtransferase [K01011; EC 2.8.1.1, 2.8.1.2]
* EXN22_03930: sulfurtransferase [K01011; EC 2.8.1.1, 2.8.1.2]
* tusA (EXN22_19040): sulfurtransferase TusA [K04085; EC 2.8.1.-]
* EXN22_08025: sulfurtransferase TusA family protein [K04085; EC 2.8.1.-]
* dsrH (EXN22_11160): sulfurtransferase complex subunit TusB [K07237]
* tusC (EXN22_11165): sulfurtransferase complex subunit TusC [K07236]
* tusD (EXN22_11170): sulfurtransferase complex subunit TusD [K07235; EC 2.8.1.-]
* tusE (EXN22_11155): TusE/DsrC/DsvC family sulfur relay protein [K11179; EC 2.8.1.-]
* mnmA (EXN22_11055): tRNA 2-thiouridine(34) synthase MnmA [K00566; EC 2.8.1.13]
* moaE (EXN22_22895): molybdopterin synthase catalytic subunit MoaE [K03635; EC 2.8.1.12]
* moaA (EXN22_12680): GTP 3',8-cyclase MoaA [K03639; EC 4.1.99.22]
* moaA (EXN22_14705): GTP 3',8-cyclase MoaA [K03639; EC 4.1.99.22]
* EXN22_19745: radical SAM protein [K03639; EC 4.1.99.22]
* moaD (EXN22_22900): molybdopterin converting factor subunit 1 [K03636]
* EXN22_05385: molybdopterin-synthase adenylyltransferase MoeB [K21029; EC 2.7.7.80]
* moaC (EXN22_22905): cyclic pyranopterin monophosphate synthase MoaC [K03637; EC 4.6.1.17]
* moaB (EXN22_12600): molybdenum cofactor biosynthesis protein B [K03638; EC 2.7.7.75]
* moaB (EXN22_18990): molybdenum cofactor biosynthesis protein B [K03638; EC 2.7.7.75]
* thiI (EXN22_03260): tRNA 4-thiouridine(8) synthase ThiI [K03151; EC 2.8.1.4]
* thiS (EXN22_02835): sulfur carrier protein ThiS [K03154]
